Organism: Quercus suber
Source: CorkoakCyc enzyme list, placed on PMN pathways by enzyme name (computationally predicted pathway/genome database)

Reaction steps:
1. L-tryptophan + pyruvate <=> L-alanine + (indol-3-yl)pyruvate (EC 2.6.1.99)
   no enzyme is linked to this step in the database
2. (indol-3-yl)pyruvate + NADPH + dioxygen + H+ => (indol-3-yl)acetate + CO2 + NADP+ + H2O (EC 1.14.13.168)
   enzyme: indole-3-pyruvate monooxygenase, encoded by LOC112040840, LOC112003257, LOC112003258, LOC112019414, LOC112020554, LOC112020947, LOC112021127, LOC112007724, LOC112025634, LOC112027889, LOC111983023, LOC111997814, LOC112032783, LOC111987769

Genes (14): LOC112040840, LOC112003257, LOC112003258, LOC112019414, LOC112020554, LOC112020947, LOC112021127, LOC112007724, LOC112025634, LOC112027889, LOC111983023, LOC111997814, LOC112032783, LOC111987769

The pathway described above is: indole-3-acetate biosynthesis I

Identifier: PWYDQC-4
Synonyms: auxin biosynthesis; IPA auxin biosynthesis; IAA biosynthesis I; indole-3-acetic acid biosynthesis I
Pathway class: Auxin Biosynthesis
Evidence in the reference record: computational

Summary (from the reference record of this pathway):
The phytohormone family of auxins regulates many plant biological processes including cell division, elongation, differentiation, root initiation, tropic responses, flowering, fruit ripening, and senescence [PMID 15749753]. Indole-3-acetic acid (IAA) is the most abundant natural plant auxin. This is the main tryptophan-dependent pathway for auxin biosynthesis in Arabidopsis thaliana and most likely other plants as well [PMID 22025724, 22155950]. Prior to the work of [PMID 22025724], each of the 2 reactions in this pathway were believed to participate in separate tryptophan-dependent pathways for auxin synthesis, one involving indole-3-pyruvate (IPA) and one involving a tryptamine intermediate (see indole-3-acetate biosynthesis II for a diagram that integrates the various pathway that have been suggested for IAA biosynthesis). However, it has now been shown that both enzymes participate in a simple pathway that generates indole-3-acetate from L-tryptophan in two steps [PMID 22025724]. Studies of Arabidopsis mutants indicate that indole acetaldehyde, previously considered an intermediate in the conversion of IPA to IAA, is not formed [PMID 22025724]. The pathway has been confirmed in several ways, including expression of the Arabidopsis YUC2 protein in E coli [PMID 22025724]. Mutations in the orthologous maize genes spi1 and vt2 greatly reduce auxin levels and have severe phenotypes, indicating that this pathway is important in maize as well [PMID 18799737, 21335375]. Double spi1/vt2 mutants have the same reduction in auxin levels as the vt2 single mutant, supporting the conclusion that these genes function in the same pathway [PMID 21335375].
